One subsystem of EMBL GEMs Caldicellulosiruptor bescii DSM 6725, a genome-scale metabolic model of Caldicellulosiruptor bescii DSM 6725: 64 reactions and 58 genes.
The model file names no subsystems; reactions are grouped by the subsystem or pathway that their identifiers have in BiGG, VMH, KEGG or MetaCyc, so a group may be only a fragment of its pathway.

- (S)-Propane-1,2-diol [extracellular space] <=> (S)-Propane-1,2-diol [cytosol]. S-Propane-1,2-diol facilitated transport, no gene assigned.
- D-Altronate => 2-Dehydro-3-deoxy-D-gluconate + H2O in the cytosol. Altronate hydrolase (EC 4.2.1.7), no gene assigned.
- 2-Dehydro-3-deoxy-D-gluconate + ATP => 2-Dehydro-3-deoxy-D-gluconate 6-phosphate + ADP + H+ in the cytosol. 2-dehydro-3-deoxygluconokinase (EC 2.7.1.45), encoded by ATHE_RS12010.
- N-Acetyl-D-mannosamine + ATP => N-Acetyl-D-mannosamine 6-phosphate + ADP + H+ in the cytosol. N-acetyl-D-mannosamine kinase (EC 2.7.1.60), encoded by hprK.
- N-Acetyl-D-mannosamine 6-phosphate <=> N-Acetyl-D-glucosamine 6-phosphate in the cytosol. N-acetylmannosamine 6-phosphate epimerase (EC 5.1.3.9), no gene assigned.
- N-Acetyl-D-glucosamine 6-phosphate + H2O => Acetate + D-Glucosamine 6-phosphate in the cytosol. N-acetylglucosamine-6-phosphate deacetylase (EC 3.5.1.25), encoded by nagA.
- D Arabinose <=> D-Ribulose in the cytosol. L-fucose isomerase (EC 5.3.1.3), encoded by mutS or ATHE_RS10410.
- L-Arabinose <=> L-Ribulose in the cytosol. L-arabinose isomerase (EC 5.3.1.4), no gene assigned.
- ATP + L-Ribulose => ADP + H+ + L-Ribulose 5-phosphate in the cytosol. L-ribulokinase (L-ribulose) (EC 2.7.1.16), encoded by ATHE_RS11225 or xylB.
- L-Ribulose 5-phosphate <=> D-Xylulose 5-phosphate in the cytosol. L-ribulose-phosphate 4-epimerase (EC 5.1.3.4), encoded by ATHE_RS11215.
- H2O + Cyclic diguanosine monophosphate => H+ + 5-Phosphoguanylyl(3->5)guanosine in the cytosol. 3,5-cyclic-nucleotide phosphodiesterase, encoded by ATHE_RS02820 or ATHE_RS08800 or ATHE_RS09210 or ATHE_RS12335 or ATHE_RS13840 or ATHE_RS03995.
- 2,4-Dihydroxyhept-2-enedioate => Pyruvate + Succinic semialdehyde in the cytosol. 2,4-dihydroxyhept-2-ene-1,7-dioic acid aldolase (EC 4.1.2.52), no gene assigned.
- L-Fucose <=> L-fuculose in the cytosol. L-fucose isomerase (EC 5.3.1.3), encoded by ATHE_RS10410.
- ATP + L-fuculose => ADP + L-Fuculose 1-phosphate + H+ in the cytosol. L-fuculokinase (EC 2.7.1.51), no gene assigned.
- L-Fuculose 1-phosphate <=> Dihydroxyacetone phosphate + L-Lactaldehyde in the cytosol. L-fuculose 1-phosphate aldolase (EC 4.1.2.17), encoded by ATHE_RS03460 or ATHE_RS13020.
- Dihydroxyacetone phosphate + H2O => Dihydroxyacetone + Phosphate in the cytosol. Alkaline phosphatase (EC 3.1.3.2), encoded by ATHE_RS13910.
- L-Rhamnulose 1-phosphate <=> Dihydroxyacetone phosphate + L-Lactaldehyde in the cytosol. Rhamnulose-1-phosphate aldolase (EC 4.1.2.19), no gene assigned.
- D-Tagatose 1,6-biphosphate <=> Dihydroxyacetone phosphate + Glyceraldehyde 3-phosphate in the cytosol. Tagatose-bisphosphate aldolase (EC 4.1.2.40), no gene assigned.
- H2O + L-Lactaldehyde + NAD+ => 2 H+ + L-Lactate + NADH in the cytosol. Lactaldehyde dehydrogenase (EC 1.2.1.22), no gene assigned.
- ATP + D-Fructose 1-phosphate => ADP + D-Fructose 1,6-bisphosphate + H+ in the cytosol. Fructose-1-phosphate kinase (EC 2.7.1.56), encoded by pfkB.
- H2O + Melibiose => D-Galactose + D-Glucose in the cytosol. A-galactosidase (melibiose) (EC 3.2.1.22), encoded by ATHE_RS02310 or melA or yicI.
- ATP + D-Galactose <=> ADP + Alpha-D-Galactose 1-phosphate + H+ in the cytosol. Galactokinase (EC 2.7.1.6), encoded by ATHE_RS04705.
- Alpha-D-Galactose 1-phosphate + UDPglucose <=> D-Glucose 1-phosphate + UDPgalactose in the cytosol. UDPglucose--hexose-1-phosphate uridylyltransferase (EC 2.7.7.12), no gene assigned.
- D-Glucose 1-phosphate <=> D-Glucose 6-phosphate in the cytosol. Phosphoglucomutase (EC 5.4.2.5), encoded by gpmI or ATHE_RS08805 or ATHE_RS10250.
- D-Glucose 6-phosphate + UDPglucose => H+ + Alpha,alpha'-Trehalose 6-phosphate + UDP in the cytosol. Alpha,alpha-trehalose-phosphate synthase (UDP-forming) (EC 2.4.1.15), no gene assigned.
- H2O + Alpha,alpha'-Trehalose 6-phosphate => D-Glucose 6-phosphate + D-Glucose in the cytosol. Trehalose-6-phosphate hydrolase (EC 3.2.1.93), encoded by ATHE_RS00810.
- D-Glucose <=> D-Fructose in the cytosol. Xylose isomerase (EC 5.3.1.5), encoded by xylA.
- ATP + D-Fructose => ADP + D-Fructose 6-phosphate + H+ in the cytosol. Hexokinase (D-fructose:ATP) (EC 2.7.1.4), encoded by ATHE_RS10640.
- NAD+ + D-Sorbitol 6-phosphate <=> D-Fructose 6-phosphate + H+ + NADH in the cytosol. Sorbitol-6-phosphate dehydrogenase (EC 1.1.1.140), encoded by srlD.
- UDPglucose <=> UDPgalactose in the cytosol. UDPglucose 4-epimerase (EC 5.1.3.2), encoded by galE or ATHE_RS05740.
- Galactitol 1-phosphate + NAD+ <=> H+ + NADH + D-Tagatose 6-phosphate in the cytosol. Galactitol-1-phosphate dehydrogenase (EC 1.1.1.251, 1.1.1.), encoded by ATHE_RS10460.
- ATP + D-Tagatose 6-phosphate => ADP + H+ + D-Tagatose 1,6-biphosphate in the cytosol. Phosphofructokinase (EC 2.7.1.56), encoded by pfkA or pfkB or ATHE_RS09170.
- ATP + D-Gluconate => 6-Phospho-D-gluconate + ADP + H+ in the cytosol. Gluconokinase (EC 2.7.1.12), encoded by ATHE_RS10040.
- D-Glucuronate <=> D-Fructuronate in the cytosol. Glucuronate isomerase (D-glucuronate) (EC 5.3.1.12), encoded by uxaC.
- D-Mannonate + NAD+ <=> D-Fructuronate + H+ + NADH in the cytosol. Mannonate oxidoreductase (EC 1.1.1.57), encoded by ATHE_RS04280.
- D-Galacturonate <=> D-Tagaturonate in the cytosol. Glucuronate isomerase (D-galacturonate) (EC 5.3.1.12), encoded by uxaC.
- D-Altronate + NAD+ <=> H+ + NADH + D-Tagaturonate in the cytosol. Tagaturonate reductase (EC 1.1.1.58), no gene assigned.
- ATP + D-Mannose => ADP + H+ + D-Mannose 6-phosphate in the cytosol. Hexokinase (D-mannose:ATP) (EC 2.7.1.7), no gene assigned.
- D-Mannose 1-phosphate <=> D-Mannose 6-phosphate in the cytosol. Phosphomannomutase (EC 5.4.2.8), encoded by ATHE_RS01145 or ATHE_RS08805 or ATHE_RS10250.
- H+ + Hydroxypyruvate + NADH => (R)-Glycerate + NAD+ in the cytosol. Hydroxypyruvate reductase (NADH) (EC 1.1.1.81), encoded by serA or gyaR.
- Myo-Inositol + NADP+ <=> H+ + NADPH + 2-Inosose in the cytosol. Ketoinositol reductase, encoded by ATHE_RS11755.
- H2O + Lactose => D-Galactose + D-Glucose in the cytosol. B-galactosidase (EC 3.2.1.23), encoded by ATHE_RS09665 or ATHE_RS11935.
- H2O + Maltoheptaose => D-Glucose + Maltohexaose in the cytosol. Maltodextrin glucosidase (maltoheptaose) (EC 3.2.1.20), encoded by ATHE_RS00810 or yicI or ATHE_RS13015.
- H2O + Maltohexaose => D-Glucose + Maltopentaose in the cytosol. Maltodextrin glucosidase (maltohexaose) (EC 3.2.1.20), encoded by ATHE_RS00810 or yicI or ATHE_RS13015.
- H2O + Maltopentaose => D-Glucose + Maltotetraose in the cytosol. Maltodextrin glucosidase (maltopentaose) (EC 3.2.1.74), encoded by ATHE_RS00810 or yicI or ATHE_RS13015.
- H2O + Maltotetraose => D-Glucose + Maltotriose in the cytosol. Maltodextrin glucosidase (maltotetraose), encoded by ATHE_RS00810 or yicI or ATHE_RS13015.
- H2O + Maltotriose => D-Glucose + Maltose in the cytosol. Maltodextrin glucosidase (maltotriose) (EC 3.2.1.20), encoded by ATHE_RS00810 or yicI or ATHE_RS13015.
- D-Mannonate => 2-Dehydro-3-deoxy-D-gluconate + H2O in the cytosol. D-mannonate hydrolyase (EC 4.2.1.8), encoded by uxuA.
- ATP + CoA + Phenylacetic acid => AMP + Phenylacetyl-CoA + Diphosphate in the cytosol. Phenylacetate-CoA ligase (EC 6.2.1.30), encoded by ATHE_RS05055 or ATHE_RS07500.
- 2-Oxobutanoate + CoA + Ferredoxin (oxidized form 4:2) <=> CO2 + H+ + Propanoyl-CoA + Ferredoxin (reduced form 4:2) in the cytosol. Pyruvate synthase, encoded by ATHE_RS05480 and ATHE_RS05490 and ATHE_RS05495 and WP_041727367.1.
- 4-Methyl-2-oxopentanoate + CoA + Ferredoxin (oxidized form 4:2) <=> CO2 + H+ + Isovaleryl-CoA + Ferredoxin (reduced form 4:2) in the cytosol. 4-methyl-2-oxopentaoate dehydrogenase (ferredoxin), encoded by ATHE_RS05480 and ATHE_RS05490 and ATHE_RS05495 and WP_041727367.1.
- 3-Methyl-2-oxobutanoate + CoA + Ferredoxin (oxidized form 4:2) <=> CO2 + H+ + Isobutyryl-CoA + Ferredoxin (reduced form 4:2) in the cytosol. 3-methyl-2-oxobutanoate dehydrogenase (ferredoxin), encoded by ATHE_RS05480 and ATHE_RS05490 and ATHE_RS05495 and WP_041727367.1.
- (S)-3-Methyl-2-oxopentanoate + CoA + Ferredoxin (oxidized form 4:2) <=> CO2 + H+ + 2-Methylbutanoyl-CoA + Ferredoxin (reduced form 4:2) in the cytosol. 3-methyl-2-oxopentanoate dehydrogenase (ferredoxin), encoded by ATHE_RS05480 and ATHE_RS05490 and ATHE_RS05495 and WP_041727367.1.
- Phosphate + Propanoyl-CoA => CoA + Propanoyl phosphate in the cytosol. Phosphate acetyltransferase (EC 2.3.1.8), encoded by pta.
- ADP + Propanoyl phosphate <=> ATP + Propionate (n-C3:0) in the cytosol. Propionate kinase (EC 2.7.2.15), encoded by ATHE_RS07445.
- ATP + CoA + Propionate (n-C3:0) => ADP + Phosphate + Propanoyl-CoA in the cytosol. Acetate-CoA ligase (ADP-forming) (EC 6.2.1.13), no gene assigned.
- Alpha-D-Ribose 1-phosphate <=> Alpha-D-Ribose 5-phosphate in the cytosol. Phosphopentomutase (EC 5.4.2, 5.4.2.2, 5.4.2.7), encoded by ATHE_RS08805 or ATHE_RS08915 or ATHE_RS10250 or ATHE_RS02090.
- 2-Deoxy-D-ribose 1-phosphate <=> 2-Deoxy-D-ribose 5-phosphate in the cytosol. Phosphopentomutase 2 (deoxyribose) (EC 5.4.2.7), encoded by ATHE_RS08915.
- 2-Deoxy-D-ribose 5-phosphate => Acetaldehyde + Glyceraldehyde 3-phosphate in the cytosol. Deoxyribose-phosphate aldolase (EC 4.1.2.4), encoded by deoC.
- L-Rhamnose <=> L-Rhamnulose in the cytosol. L-rhamnose isomerase (EC 5.3.1.14), encoded by ATHE_RS03515.
- ATP + L-Rhamnulose => ADP + H+ + L-Rhamnulose 1-phosphate in the cytosol. Rhamnulokinase (EC 2.7.1.5), encoded by ATHE_RS04210.
- H2O + Sucrose => D-Fructose + D-Glucose in the cytosol. Sucrose hydrolyzing enzyme (EC 3.2.1.48), encoded by ATHE_RS00810.
- D-Xylose <=> D-Xylulose in the cytosol. Xylose isomerase (EC 5.3.1.5), encoded by xylA.
- ATP + D-Xylulose => ADP + H+ + D-Xylulose 5-phosphate in the cytosol. Xylulokinase (EC 2.7.1.17), encoded by xylB or ATHE_RS10040 or xylB.

Genes: nagA, ATHE_RS13910, hprK, mutS, ATHE_RS10410, ATHE_RS02820, ATHE_RS08800, ATHE_RS09210, ATHE_RS12335, ATHE_RS13840, ATHE_RS03995, ATHE_RS12010, deoC, ATHE_RS03460, ATHE_RS13020, pfkB, ATHE_RS04705, ATHE_RS02310, melA, yicI, ATHE_RS10460, ATHE_RS10040, uxaC, ATHE_RS10640, serA, gyaR, ATHE_RS11755, ATHE_RS09665, ATHE_RS11935, ATHE_RS04280, ATHE_RS00810, ATHE_RS13015, uxuA, ATHE_RS05055, ATHE_RS07500, pfkA, ATHE_RS09170, gpmI, ATHE_RS08805, ATHE_RS10250, ATHE_RS01145, ATHE_RS05480, ATHE_RS05490, ATHE_RS05495, WP_041727367.1, ATHE_RS07445, ATHE_RS08915, ATHE_RS02090, pta, ATHE_RS11225, xylB, ATHE_RS11215, ATHE_RS03515, ATHE_RS04210, srlD, galE, ATHE_RS05740, xylA

Subsystem: Alternate Carbon Metabolism